1,6-anhydro-N-acetylmuramate degradation in Motilimonas pumila

Class: Amino-sugar metabolism. Proteins placed by automatic annotation (unreviewed entries).

Member: anhydro-N-acetylmuramic acid kinase (EC 2.7.1.170). Genes: anmK (D1Z90_13930, A0A418YCY0)
  1,6-anhydro-N-acetyl-beta-muramate + ATP + H2O = N-acetyl-D-muramate 6-phosphate + ADP + H(+) [RHEA:24952]
Member: N-acetylmuramic acid 6-phosphate etherase (EC 4.2.1.126). Genes: murQ (D1Z90_09030, A0A418YFP0)
  N-acetyl-D-muramate 6-phosphate + H2O = N-acetyl-D-glucosamine 6-phosphate + (R)-lactate [RHEA:26410]
